KBase model GCF_000725365.1, a genome-scale metabolic model of Terribacillus saccharophilus: subsystems with one or two reactions
The model file names no subsystems; reactions are grouped by the subsystem or pathway that their identifiers have in BiGG, VMH, KEGG or MetaCyc, so a group may be only a fragment of its pathway.

- H2O + Isochorismate -> Pyruvate + 2,3-Dihydroxy-2,3-dihydrobenzoate in the cytosol. Isochorismate pyruvate-hydrolase (EC 3.3.2.1), encoded by GZ22_RS02165.
- Isochorismate -> Pyruvate + SALC in the cytosol. isochorismate pyruvate-lyase (salicylate-forming) (EC 4.2.99.21), encoded by splB [GZ22_RS01360].
Subsystem: Biosynthesis of siderophore group nonribosomal peptides

- S-Ribosylhomocysteine -> Homocysteine + 4-5-dihydroxy-2-3-pentanedione in the cytosol. S-ribosylhomocysteine lyase (EC 4.4.1.21), encoded by GZ22_RS04440.
Subsystem: S-adenosyl-L-methionine cycle I

- Glycerol-3-phosphate + Ubiquinone-8 -> Glycerone-phosphate + Ubiquinol-8 in the cytosol. sn-glycerol 3-phosphate:ubiquinone-8 oxidoreductase (EC 1.1.5.3, 1.1.99.5), encoded by GZ22_RS15980.
- Glycerol-3-phosphate + 2-Demethylmenaquinone 8 -> Glycerone-phosphate + 2-Demethylmenaquinol 8 in the cytosol. anaerobic glycerol-3-phosphate dehydrogenase (EC 1.1.5.3, 1.1.99.5), encoded by GZ22_RS15980.
Subsystem: glycerol-3-phosphate to cytochrome bo oxidase electron transfer

- H2O + H+ + 2-Phenylacetamide <-> NH3 + PACT in the cytosol. 2-phenylacetamide amidohydrolase (EC 3.5.1.4), encoded by GZ22_RS01440.
- 2-Oxoglutarate + L-Phenylalanine <-> L-Glutamate + Phenylpyruvate in the cytosol. L-Phenylalanine:2-oxoglutarate aminotransferase (EC 2.6.1.1, 2.6.1.5, 2.6.1.57), encoded by hisC [GZ22_RS08035].
Subsystem: Phenylalanine metabolism

- H2O + PPi -> 2 Phosphate + H+ in the cytosol. diphosphate phosphohydrolase (EC 3.6.1.1), encoded by GZ22_RS01005.
Subsystem: (aminomethyl)phosphonate degradation

- L-Serine + Homocysteine <-> H2O + Cystathionine in the cytosol. L-Serine hydro-lyase (adding homocysteine) (EC 4.2.1.22), encoded by GZ22_RS04445.
Subsystem: Methionine Metabolism

- H2S2O3 + O-Acetyl-L-serine + trdrd -> Acetate + H+ + Sulfite + L-Cysteine + trdox in the cytosol. O3-acetyl-L-serine:thiosulfate 2-amino-2-carboxyethyltransferase (reducing, L-cysteine-forming) (EC 2.5.1.47, 2.5.1.49), encoded by cysK [GZ22_RS10820].
Subsystem: Cysteine Metabolism

- ATP + Acetate <-> ADP + Acetylphosphate in the cytosol. ATP:acetate phosphotransferase (EC 2.7.2.1, 2.7.2.15), encoded by GZ22_RS10485.
- Phosphate + Acetyl-CoA <-> CoA + Acetylphosphate in the cytosol. acetyl-CoA:phosphate acetyltransferase (EC 2.3.1.8), encoded by GZ22_RS08470 and pta [GZ22_RS14535].
Subsystem: Taurine and hypotaurine metabolism

- H2O + D-O-Phosphoserine -> Phosphate + D-Serine in the cytosol. D-O-Phosphoserine phosphohydrolase (EC 3.1.3.3), encoded by GZ22_RS01835.
Subsystem: Amino acids and related molecules

- H2O + Inositol 1-phosphate -> Phosphate + L-Inositol in the cytosol. 1D-myo-Inositol 1-phosphate phosphohydrolase (EC 3.1.3.25), encoded by GZ22_RS05945.
- H2O + Inositol 4-phosphate -> Phosphate + L-Inositol in the cytosol. 1D-myo-Inositol 4-phosphate phosphohydrolase (EC 3.1.3.25), encoded by GZ22_RS05945.
Subsystem: Inositol phosphate metabolism

- S-Dihydroorotate + Menaquinone 8 -> Orotate + Menaquinol 8 in the cytosol. dihydroorotic acid (menaquinone-8) (EC 1.3.3.1), encoded by GZ22_RS06240 and GZ22_RS06235.
Subsystem: Purine and Pyrimidine Biosynthesis

- UDP-N-acetyl-D-mannosamine + Undecaprenyl diphospho N-acetyl-glucosamine <-> UDP + N-Acetyl-beta-D-mannosaminyl-1,4-N-acetyl-D- glucosaminyldiphosphoundecaprenol in the cytosol. UDP-N-acetyl-D-mannosamine:N-acetyl-beta-D-glucosaminyldiphosphoundecaprenol beta-1,4-N-acetylmannosaminyltransferase (EC 2.4.1.187), encoded by GZ22_RS15000.
Subsystem: poly(ribitol phosphate) wall teichoic acid biosynthesis I (B. subtilis)

- L-Glutamate + L-3-Cyanoalanine <-> H2O + gamma-Glutamyl-beta-cyanoalanine in the cytosol. (5-Glutamyl)-peptide:amino-acid 5-glutamyltransferase (EC 2.3.2.2), encoded by ggt [GZ22_RS15585].
Subsystem: Cyanoamino acid metabolism

- Glycerol [cytosol] <-> Glycerol [extracellular space]. glycerol transport in/out via diffusion reversible, encoded by GZ22_RS15970.
Subsystem: glycerol degradation I

- NADH + FMN + 2 H+ -> NAD + FMNH2 in the cytosol. FMNH2:NAD+ oxidoreductase (EC 1.5.1.-, 1.5.1.29, 1.5.1.39), encoded by ssuE [GZ22_RS06120] and GZ22_RS02625 and ssuE [GZ22_RS02365].
Subsystem: Butirosin and neomycin biosynthesis

- Isopentenyldiphosphate + all-trans-Hexaprenyl diphosphate -> PPi + H+ + all-trans-Heptaprenyl diphosphate in the cytosol. trans-hexaprenyltranstransferase (EC 2.5.1.-, 2.5.1.30), encoded by hepT [GZ22_RS08075].
Subsystem: Teichoic acid biosynthesis

- Glycerol-3-phosphate + strcoa -> CoA + 1-octadecanoyl-sn-glycerol 3-phosphate in the cytosol. acyl-CoA:sn-glycerol-3-phosphate 1-O-acyltransferase (EC 2.3.1.15), encoded by plsX [GZ22_RS06400] and plsY [GZ22_RS07770] and plsY [GZ22_RS07180].
Subsystem: superpathway of phospholipid biosynthesis I (bacteria)

- Sedoheptulose 1,7-bisphosphate <-> Glycerone-phosphate + D-Erythrose4-phosphate in the cytosol. Sedoheptulose 1,7-bisphosphate D-glyceraldehyde-3-phosphate-lyase (EC 4.1.2.-, 4.1.2.13), encoded by GZ22_RS14620 or GZ22_RS12945.
- D-fructose-6-phosphate + Glyceraldehyde3-phosphate <-> D-Xylulose5-phosphate + D-Erythrose4-phosphate in the cytosol. D-Fructose 6-phosphate:D-glyceraldehyde-3-phosphate glycolaldehyde transferase (EC 2.2.1.1), encoded by tkt [GZ22_RS07085] or GZ22_RS02400 or GZ22_RS02395.
Subsystem: Carbon fixation in photosynthetic organisms

- ATP + NH3 + Undecaprenyl-diphospho-N-acetylmuramoyl-(N-acetylglucosamine)-L-alanyl-D-glutamyl-L-lysyl-D-alanyl-D-alanine -> ADP + Phosphate + H+ + Undecaprenyl-diphospho-N-acetylmuramoyl-(N-acetylglucosamine)-L-alanyl-D-glutaminyl-L-lysyl-D-alanyl-D-alanine in the cytosol. Undecaprenyl-diphospho-N-acetylmuramoyl-(N-acetylglucosamine)- (EC 6.3.1.2), encoded by glnA [GZ22_RS07025].
Subsystem: Peptidoglycan Metabolism

- H2O + Benzamide -> NH3 + Benzoate in the cytosol. Acylamide aminohydrolase (EC 3.5.1.4), encoded by GZ22_RS01440.
- H2O + 4-Nitrophenyl phosphate -> Phosphate + PNP in the cytosol. 4-Nitrophenyl phosphate phosphohydrolase (EC 3.1.3.1, 3.1.3.2, 3.1.3.41), encoded by GZ22_RS16370 and GZ22_RS15030 and GZ22_RS13015.
Subsystem: Aminobenzoate degradation

- H+ [extracellular space] + Uridine [extracellular space] <-> H+ [cytosol] + Uridine [cytosol]. Uridine permease, encoded by GZ22_RS07275.
- Phosphoenolpyruvate [cytosol] + CELB [extracellular space] <-> Pyruvate [cytosol] + cellobiose 6-phoshate [cytosol]. cellobiose transport via PEP:Pyr PTS, encoded by (GZ22_RS15370 and celB [GZ22_RS15500] and celB [GZ22_RS15375] and celB [GZ22_RS04165] and GZ22_RS15505) or (GZ22_RS15495 and GZ22_RS15365).
Subsystem: Transport, periplasmatic

- Fumarate + 2-Methylnaphthalene -> Naphthyl-2-methyl-succinic acid in the cytosol. rxn04712 (EC 4.1.99.-), encoded by splB [GZ22_RS01360].
Subsystem: Naphthalene degradation

- ATP + Lipoate <-> PPi + Lipoyl-AMP in the cytosol. ATP:lipoate adenylyltransferase (EC 2.7.7.63), encoded by lplA [GZ22_RS04765].
Subsystem: Lipoic acid metabolism

- 2 H+ + 2 O2- -> O2 + H2O2 in the cytosol. Superoxide:superoxide oxidoreductase (EC 1.15.1.1), encoded by GZ22_RS08900 or GZ22_RS08250.
Subsystem: superoxide radicals degradation

- H2O + GTP -> Formate + H+ + 7,8-Dihydroneopterin 3'-triphosphate in the cytosol. GTP 7,8-8,9-dihydrolase (EC 3.5.4.16), encoded by folE2 [GZ22_RS07175].
- 1-4-Dihydroxy-2-naphthoate + Farnesylfarnesylgeraniol -> CO2 + PPi + 2-Demethylmenaquinol 8 in the cytosol. 1,4-dihydroxy-2-naphthoate octaprenyltransferase (EC 2.5.1.74), no gene assigned.
Subsystem: superpathway of chorismate metabolism

- NADH + O2 + H+ + 3-Hydroxyphenylacetate -> H2O + NAD + Homoprotocatechuate in the cytosol. 3-Hydroxyphenylacetate,NADH:oxygen oxidoreductase (3-hydroxylating) (EC 1.14.13.3, 1.14.14.9), encoded by hpaB [GZ22_RS02075].
- NADH + O2 + H+ + 4-Hydroxyphenylacetate -> H2O + NAD + Homoprotocatechuate in the cytosol. 4-hydroxyphenylacetate,NADH:oxygen oxidoreductase (3-hydroxylating) (EC 1.14.13.3, 1.14.14.9), encoded by hpaB [GZ22_RS02075].
Subsystem: Tyrosine metabolism

- Fumarate + Menaquinol 8 <-> Succinate + Menaquinone 8 in the cytosol. fumarate reductase (EC 1.3.99.1), encoded by sdhA [GZ22_RS10165] or GZ22_RS10170 or (sdhB [GZ22_RS10160] and sdhA [GZ22_RS10165]).
- Fumarate + 2-Demethylmenaquinol 8 <-> Succinate + 2-Demethylmenaquinone 8 in the cytosol. fumarate reductase (EC 1.3.99.1), encoded by sdhA [GZ22_RS10165] or GZ22_RS10170 or (sdhB [GZ22_RS10160] and sdhA [GZ22_RS10165]).
Subsystem: Citric Acid Cycle

- Isopentenyldiphosphate + Farnesyldiphosphate -> PPi + H+ + trans,trans,cis-Geranylgeranyl diphosphate in the cytosol. Farnesyl diphosphate:Isopentenyl diphosphate farnesyl cistransferase (EC 2.5.1.-), encoded by GZ22_RS06725.
Subsystem: rubber biosynthesis

- H2O + FAD + H+ + D-Alanine <-> NH3 + Pyruvate + FADH2 in the cytosol. D-Amino acid dehydrogenase (EC 1.4.99.1), encoded by GZ22_RS00780 and GZ22_RS13695.
Subsystem: Alanine and Aspartate Metabolism

- H2O + GSH <-> L-Glutamate + Cys-Gly in the cytosol. glutathione gamma-glutamylaminopeptidase (EC 2.3.2.2, 3.4.19.13), encoded by ggt [GZ22_RS15585].
- H2O + Cys-Gly <-> Glycine + L-Cysteine in the cytosol. L-cysteinylglycine dipeptidase (EC 3.4.11.1, 3.4.11.2, 3.4.11.23), encoded by (map [GZ22_RS04530] and map [GZ22_RS16330]) or GZ22_RS08690.
Subsystem: Glutathione metabolism

- NAD + 6-Phospho-D-gluconate <-> NADH + CO2 + D-Ribulose5-phosphate in the cytosol. rxn11040 (EC 1.1.1.343, 1.1.1.44), encoded by gnd [GZ22_RS15395].
Subsystem: heterolactic fermentation

- ADP [cytosol] + Phosphate [cytosol] + 4 H+ [extracellular space] <-> H2O [cytosol] + ATP [cytosol] + 3 H+ [cytosol]. F(1)-ATPase (EC 3.6.3.14, 7.1.2.2), encoded by GZ22_RS14720 and atpG [GZ22_RS14750] and GZ22_RS14740 and atpA [GZ22_RS14745] and atpD [GZ22_RS14755] and GZ22_RS14760.
Subsystem: ATP biosynthesis

- H2O + Salicin-6P -> D-glucose-6-phosphate + Saligenin in the cytosol. 6-phospho-beta-glucosidase, encoded by bglA [GZ22_RS03140] and GZ22_RS12555 and GZ22_RS13390 and GZ22_RS00810 and GZ22_RS02440 and GZ22_RS00645 and bglH [GZ22_RS15235] and GZ22_RS11615.
- H+ + Tartrate -> CO2 + Glycerate in the cytosol. (R,R)-tartrate carboxy-lyase (D-glycerate-forming) (EC 4.1.1.73), encoded by GZ22_RS12260.
Subsystem: Carbohydrates and related molecules

- NADH + H+ + Ubiquinone-8 -> NAD + Ubiquinol-8 in the cytosol. dihydronicotinamide adenine dinucleotide-coenzyme Q reductase (EC 1.6.5.2, 1.6.5.3, 1.6.5.9), encoded by GZ22_RS00055 and GZ22_RS00570 and GZ22_RS16765.
- Succinate + Ubiquinone-8 <-> Fumarate + Ubiquinol-8 in the cytosol. fumarate reductase complex (i.e. FRD, involved in anaerobic respiration, repressed in aerobic respiration) (EC 1.3.5.1, 1.3.99.1), encoded by sdhA [GZ22_RS10165] or GZ22_RS10170 or (sdhB [GZ22_RS10160] and sdhA [GZ22_RS10165]).
Subsystem: aerobic respiration I (cytochrome c)

- Isopentenyldiphosphate + Geranylgeranyl diphosphate -> PPi + H+ + pendp in the cytosol. geranylgeranyl-diphosphate:isopentenyl-diphosphate transtransferase (EC 2.5.1.81), encoded by hepT [GZ22_RS08075].
Subsystem: ophiobolin F biosynthesis

- NAD + (R)-3-Hydroxybutanoate <-> NADH + H+ + Acetoacetate in the cytosol. (R)-3-Hydroxybutanoate:NAD+ oxidoreductase (EC 1.1.1.30), encoded by GZ22_RS12385 and GZ22_RS13640.
Subsystem: Synthesis and degradation of ketone bodies

- UDP-N-acetylglucosamine + Undecaprenylphosphate <-> UMP + Undecaprenyl diphospho N-acetyl-glucosamine in the cytosol. UDP-N-acetyl-D-glucosamine:undecaprenyl-phosphate N-acetyl-D-glucosamine phosphotransferase (EC 2.7.8.33), encoded by GZ22_RS14955.
Subsystem: enterobacterial common antigen biosynthesis

- Isopentenyldiphosphate + pendp -> PPi + H+ + all-trans-Hexaprenyl diphosphate in the cytosol. PPTT (EC 2.5.1.-, 2.5.1.33), encoded by hepT [GZ22_RS08075].
Subsystem: Quinone Biosynthesis

- H+ + 4-Carboxymuconolactone -> CO2 + 3-oxoadipate-enol-lactone in the cytosol. 4-Carboxymuconolactone carboxy-lyase (EC 4.1.1.44), encoded by GZ22_RS07300.
- 2-Hydroxymuconate -> 4-Oxalocrotonate in the cytosol. 4-oxalocrotonate tautomerase (EC 5.3.2.-, 5.3.2.6), encoded by GZ22_RS16490.
Subsystem: Benzoate degradation

- H2O + Pyruvate + Ubiquinone-8 -> CO2 + Acetate + Ubiquinol-8 in the cytosol. pyruvic (cytochrome b1) dehydrogenase (EC 1.2.2.2, 1.2.5.1), encoded by GZ22_RS05860.
Subsystem: pyruvate to cytochrome bo oxidase electron transfer

- Succinate + H+ + Cystathionine <-> L-Cysteine + O-Succinyl-L-homoserine in the cytosol. O-Succinyl-L-homoserine succinate-lyase (adding cysteine) (EC 2.5.1.48), encoded by GZ22_RS04040.
Subsystem: Methionine and cysteine metabolism

- Fumarate + FADH2 -> FAD + Succinate + H+ in the cytosol. Succinate:(acceptor) oxidoreductase (EC 1.3.99.1), encoded by sdhB [GZ22_RS10160] and sdhA [GZ22_RS10165] and GZ22_RS10170.
Subsystem: Carbon fixation pathways in prokaryotes

- NAD + CoA + 2-Oxoglutarate <-> NADH + CO2 + Succinyl-CoA in the cytosol. 2-Oxoglutarate dehydrogenase complex (EC 1.2.1.M9, 1.2.4.2, 1.8.1.4), encoded by GZ22_RS04355 or odhB [GZ22_RS04360].
Subsystem: superpathway of cytosolic glycolysis (plants), pyruvate dehydrogenase and TCA cycle

- H+ [extracellular space] + K+ [cytosol] <-> H+ [cytosol] + K+ [extracellular space]. potassium transport out via proton antiport (EC 2.A.37.-.-), encoded by GZ22_RS00785 or GZ22_RS05765 or GZ22_RS05855.
Subsystem: Channel-type facilitator

- H2O + Acrylamide -> NH3 + Acrylate in the cytosol. AMID5 (EC 3.5.1.4), encoded by GZ22_RS01440.
Subsystem: Styrene degradation

- AMP + Triphosphate <-> ADP + PPi in the cytosol. adenylate kinase (Inorganic triphosphate), encoded by GZ22_RS17250.
Subsystem: Nucleotide Metabolism

- Arsenite [cytosol] <-> Arsenite [extracellular space]. arsenite transporter via uniport, encoded by GZ22_RS03640 and GZ22_RS00060.
Subsystem: arsenic detoxification (mammals)

- S-Dihydroorotate + Ubiquinone-8 -> Orotate + Ubiquinol-8 in the cytosol. (S)-dihydroorotate:quinone oxidoreductase (EC 1.3.3.1, 1.3.5.2), encoded by GZ22_RS06240 and GZ22_RS06235.
Subsystem: superpathway of histidine, purine, and pyrimidine biosynthesis

- K+ [extracellular space] <-> K+ [cytosol]. Potassium uptake (EC 1.A.1.-.-), encoded by GZ22_RS11395 and GZ22_RS05815.
Subsystem: Transport, Outer Membrane Porin

- H2O + Indole-3-acetamide -> NH3 + Indoleacetate in the cytosol. Indole-3-acetamide amidohydrolase (EC 3.5.1.4), encoded by GZ22_RS01440.
Subsystem: Tryptophan metabolism

- ATP + Sedoheptulose7-phosphate <-> ADP + H+ + Sedoheptulose 1,7-bisphosphate in the cytosol. ATP:Sedoheptulose 7-phosphate 1-phosphotransferase (EC 2.7.1.11), encoded by pfkA [GZ22_RS15610] and pfkA [GZ22_RS10425].
Subsystem: sedoheptulose bisphosphate bypass

- ATP + Formate + GAR -> ADP + Phosphate + H+ + N-Formyl-GAR in the cytosol. glycinamide ribonucleotide transformylase (EC 2.1.2.-), encoded by purT [GZ22_RS13575].
Subsystem: superpathway of purine nucleotides de novo biosynthesis II

- 16 NADPH + 15 H+ + Acetoacetyl-ACP + 7 Malonyl-acyl-carrierprotein- -> 8 H2O + 16 NADP + 7 CO2 + 7 ACP + Octadecanoyl-ACP in the cytosol. Fatty acid biosynthesis (n-C18:0), no gene assigned.
Subsystem: Fatty acid synthesis

- Pyruvate + L-Aspartate4-semialdehyde -> 2 H2O + H+ + Dihydrodipicolinate in the cytosol. L-Aspartate-4-semialdehyde hydro-lyase (adding pyruvate and cyclizing) (EC 4.2.1.52), no gene assigned.
Subsystem: L-lysine biosynthesis I

- NAD + 2-Isopropylmalate -> NADH + CO2 + 4MOP in the cytosol. 3-isopropylmalate dehydrogenase, no gene assigned.
Subsystem: Valine, leucine, and isoleucine metabolism

- UDP + Trehalose 6-phosphate -> UDP-glucose + D-glucose-6-phosphate in the cytosol. UDPglucose:D-glucose-6-phosphate 1-alpha-D-glucosyltransferase (EC 2.4.1.15), no gene assigned.
Subsystem: trehalose biosynthesis I